Organism: Balearica regulorum gibbericeps. Proteins placed by automatic annotation (unreviewed entries).

Sub-pathway: 7,8-dihydroneopterin triphosphate from GTP
Step 1 of 1: GTP cyclohydrolase I (EC 3.5.4.16). Genes: N312_04975 (A0A087V797)
  GTP + H2O = 7,8-dihydroneopterin 3'-triphosphate + formate + H(+) [RHEA:17473]

Pathway: 7,8-dihydroneopterin triphosphate biosynthesis (cofactor biosynthesis) in Balearica regulorum gibbericeps.
